A KEGG organism pathway
Organism: Yersinia rochesterensis (Prokaryotes > Bacteria > Enterobacteria > Yersinia)
Derived from the reference map by orthology, which does not show that the pathway is active here.

Reaction sequence 1
1) L-Valine <=> 3-Methyl-2-oxobutanoic acid. L-Valine + 2-Oxoglutarate <=> 3-Methyl-2-oxobutanoic acid + L-Glutamate (R01214, EC 2.6.1.42). Catalysed by branched-chain amino acid aminotransferase: ilvE (CH54_2729).
2) 3-Methyl-2-oxobutanoic acid => 2-Dehydropantoate. 5,10-Methylenetetrahydrofolate + 3-Methyl-2-oxobutanoic acid + H2O <=> Tetrahydrofolate + 2-Dehydropantoate (R01226, EC 2.1.2.11). Catalysed by 3-methyl-2-oxobutanoate hydroxymethyltransferase: panB (CH54_1732).
3) 2-Dehydropantoate <=> (R)-Pantoate. (R)-Pantoate + NADP+ <=> 2-Dehydropantoate + NADPH + H+ (R02472, EC 1.1.1.169). Catalysed by 2-dehydropantoate 2-reductase: CH54_3673.
4) New starting compound: L-Aspartate => beta-Alanine. L-Aspartate <=> beta-Alanine + CO2 (R00489, EC 4.1.1.11). Catalysed by aspartate 1-decarboxylase: panD (CH54_1734).
5) (R)-Pantoate + beta-Alanine => Pantothenate. ATP + (R)-Pantoate + beta-Alanine <=> AMP + Diphosphate + Pantothenate (R02473, EC 6.3.2.1). Catalysed by pantoate--beta-alanine ligase: panC (CH54_1733).

Reaction sequence 2
1) Pantothenate => D-4'-Phosphopantothenate. ATP + Pantothenate <=> ADP + D-4'-Phosphopantothenate (R03018, EC 2.7.1.33). Catalysed by type I pantothenate kinase: coaA (CH54_2864).
2) D-4'-Phosphopantothenate => (R)-4'-Phosphopantothenoyl-L-cysteine. CTP + D-4'-Phosphopantothenate + L-Cysteine <=> CMP + Diphosphate + (R)-4'-Phosphopantothenoyl-L-cysteine (R04231, EC 6.3.2.5). Catalysed by phosphopantothenoylcysteine decarboxylase / phosphopantothenate---cysteine ligase: coaBC (CH54_2644).
3) (R)-4'-Phosphopantothenoyl-L-cysteine => Pantetheine 4'-phosphate. (R)-4'-Phosphopantothenoyl-L-cysteine <=> Pantetheine 4'-phosphate + CO2 (R03269, EC 4.1.1.36). Catalysed by phosphopantothenoylcysteine decarboxylase / phosphopantothenate---cysteine ligase: coaBC.
4) Pantetheine 4'-phosphate <=> Dephospho-CoA. ATP + Pantetheine 4'-phosphate <=> Diphosphate + Dephospho-CoA (R03035, EC 2.7.7.3). Catalysed by pantetheine-phosphate adenylyltransferase: coaD (CH54_2649).
5) Dephospho-CoA => CoA. ATP + Dephospho-CoA <=> ADP + CoA (R00130, EC 2.7.1.24). Catalysed by dephospho-CoA kinase: coaE (CH54_1766).

Further reactions
Pantetheine 4'-phosphate <=> Dephospho-CoA. Dephospho-CoA + H2O <=> Pantetheine 4'-phosphate + AMP (R03036, EC 3.6.1.9). Catalysed by nucleoside triphosphate diphosphatase: CH54_1709.
CoA + Apo-[acyl-carrier protein] => Acyl-carrier protein + Adenosine 3',5'-bisphosphate. CoA + Apo-[acyl-carrier protein] <=> Adenosine 3',5'-bisphosphate + Acyl-carrier protein (R01625, EC 2.7.8.7). Catalysed by holo-[acyl-carrier protein] synthase: acpS (CH54_1495).
Acyl-carrier protein => Pantetheine 4'-phosphate + Apo-[acyl-carrier protein]. Acyl-carrier protein + H2O <=> Pantetheine 4'-phosphate + Apo-[acyl-carrier protein] (R01623, EC 3.1.4.14). Catalysed by acyl carrier protein phosphodiesterase: CH54_3652.
Pyruvate => (S)-2-Acetolactate. (S)-2-Acetolactate + CO2 <=> 2 Pyruvate (R00226, EC 2.2.1.6). Catalysed by acetolactate synthase I/II/III large subunit: ilvB (CH54_392), ilvB (CH54_2727), ilvB (CH54_1792); acetolactate synthase I/III small subunit: CH54_391, ilvN (CH54_1791); acetolactate synthase II small subunit: CH54_2728.
(S)-2-Acetolactate => (R)-2,3-Dihydroxy-3-methylbutanoate. (R)-2,3-Dihydroxy-3-methylbutanoate + NADP+ <=> (S)-2-Acetolactate + NADPH + H+ (R04439, EC 1.1.1.86). Catalysed by ketol-acid reductoisomerase: ilvC (CH54_2733).
(R)-2,3-Dihydroxy-3-methylbutanoate => 3-Methyl-2-oxobutanoic acid. (R)-2,3-Dihydroxy-3-methylbutanoate <=> 3-Methyl-2-oxobutanoic acid + H2O (R04441, EC 4.2.1.9). Catalysed by dihydroxy-acid dehydratase: ilvD (CH54_2730).
Pantetheine => Pantetheine 4'-phosphate. ATP + Pantetheine <=> ADP + Pantetheine 4'-phosphate (R02971, EC 2.7.1.33). Catalysed by type I pantothenate kinase: coaA.
N-((R)-Pantothenoyl)-L-cysteine => (R)-4'-Phosphopantothenoyl-L-cysteine. ATP + N-((R)-Pantothenoyl)-L-cysteine <=> ADP + (R)-4'-Phosphopantothenoyl-L-cysteine (R04391, EC 2.7.1.33). Catalysed by type I pantothenate kinase: coaA.

Name of this pathway: Pantothenate and CoA biosynthesis - Yersinia rochesterensis
KEGG pathway ykr00770
Class: Metabolism > Metabolism of cofactors and vitamins

Modules complete in this genome
Valine/isoleucine biosynthesis, pyruvate => valine / 2-oxobutanoate => isoleucine (M00019)
Pantothenate biosynthesis, valine/L-aspartate => pantothenate (M00119)
Coenzyme A biosynthesis, pantothenate => CoA (M00120)
